Organism: Magnolia biondii
Source: MapMan bin assignment (PLAZA 5.0)

Genes assigned to this bin (1):
- MBI11_g02883_MAGBIO

MapMan bin: Cell cycle organisation > mitosis and meiosis > sister chromatid separation > spindle assembly checkpoint machinery > checkpoint protein (MAD2)
Identifier: 13.3.4.5.4
Parent bin: Cell cycle organisation > mitosis and meiosis > sister chromatid separation > spindle assembly checkpoint machinery
